Organism: Rosistilla oblonga CA51, genome GCF_007751715.1 (Planctomycetota); 11 of 11 orthologous groups of one pathway present.

- IlvA, Threonine deaminase (COG1171; EC 4.3.1.19): CA51_RS03315 (WP_145117780.1, 334 aa), CA51_RS25005 (WP_145123829.1, 507 aa)
- IlvB, Acetolactate synthase large subunit (COG0028; EC 2.2.1.6): CA51_RS05095 (WP_145118396.1, 652 aa), CA51_RS08220 (WP_145119498.1, 591 aa)
- IlvH, Acetolactate synthase small subunit (COG0440; EC 2.2.1.6): CA51_RS11880 (WP_145120814.1, 167 aa)
- IlvC, Ketol-acid reductoisomerase (COG0059; EC 1.1.1.86): CA51_RS11875 (WP_145124131.1, 334 aa)
- IlvD, Dihydroxyacid dehydratase (COG0129; EC 4.2.1.9): CA51_RS00555 (WP_145117210.1, 559 aa), CA51_RS08670 (WP_145119671.1, 578 aa), CA51_RS16930 (WP_197451848.1, 662 aa), CA51_RS17340 (WP_145122485.1, 590 aa)
- LeuA, Isopropylmalate synthase (COG0119; EC 2.3.3.13): CA51_RS02040 (WP_145117468.1, 517 aa), CA51_RS11710 (WP_145120753.1, 526 aa)
- LeuC, 3-isopropylmalate dehydratase large subunit (COG0065; EC 4.2.1.33): CA51_RS23730 (WP_145100915.1, 476 aa)
- LeuD, 3-isopropylmalate dehydratase small subunit (COG0066; EC 4.2.1.33): CA51_RS23735 (WP_145123613.1, 194 aa)
- IlvE, Branched-chain amino acid aminotransferase (COG0115; EC 2.6.1.42): CA51_RS10590 (WP_145120361.1, 285 aa), CA51_RS21735 (WP_197451381.1, 271 aa)
- AspB, Alanine aminotransferase (COG0436; EC 2.6.1.2): CA51_RS20975 (WP_145123122.1, 419 aa), CA51_RS24695 (WP_145123773.1, 425 aa), CA51_RS24995 (WP_145123827.1, 376 aa)
- TyrB, Aromatic amino acid transferase (COG1448; EC 2.6.1.57): CA51_RS23745 (WP_145123615.1, 394 aa)

Pathway or system: Isoleucine, leucine, valine biosynthesis.
